Organism: Cucurbita moschata. Proteins placed by automatic annotation (unreviewed entries).

Sub-pathway: (S)-lactate from pyruvate
Step 1 of 1: L-lactate dehydrogenase (EC 1.1.1.27). Genes: LOC111430410 (A0A6J1E3A1), LOC111459629 (A0A6J1H2Z1)
  (S)-lactate + NAD(+) = pyruvate + NADH + H(+) [RHEA:23444]

Not placed at a step:
Other members. Genes: LOC111430412 (A0A6J1E419)

Pathway: pyruvate fermentation to lactate (fermentation) in Cucurbita moschata.
